Propanoate degradation in Pseudazoarcus pumilus

Class: Organic acid metabolism. Proteins placed by automatic annotation (unreviewed entries).

Member: aconitate hydratase (EC 4.2.1.3); 2-methylisocitrate dehydratase (EC 4.2.1.99). Genes: acnB (C0099_09430, A0A2I6S7B4)
  citrate = D-threo-isocitrate [RHEA:10336]
  (2S,3R)-3-hydroxybutane-1,2,3-tricarboxylate = 2-methyl-cis-aconitate + H2O [RHEA:17941]
